Organism: Blautia segnis. Proteins placed by automatic annotation (unreviewed entries).

Member: methylenetetrahydrofolate reductase (NADH) (EC 1.5.1.54); methylenetetrahydrofolate reductase [NAD(P)H] (EC 1.5.1.20). Genes: H8S54_16830 (A0A8I0AGJ3)
  (6S)-5-methyl-5,6,7,8-tetrahydrofolate + NAD(+) = (6R)-5,10-methylene-5,6,7,8-tetrahydrofolate + NADH + H(+) [RHEA:19821]
Member: formate--tetrahydrofolate ligase (EC 6.3.4.3). Genes: fhs (H8S54_16775, A0A8I0AIZ2), fhs (H8S54_17465, A0A8I0DQM1)
  (6S)-5,6,7,8-tetrahydrofolate + formate + ATP = (6R)-10-formyltetrahydrofolate + ADP + phosphate [RHEA:20221]
Member: methenyltetrahydrofolate cyclohydrolase (EC 3.5.4.9); methylenetetrahydrofolate dehydrogenase (NADP(+)) (EC 1.5.1.5). Genes: folD (H8S54_16765, A0A8I0AL94)
  (6R)-5,10-methenyltetrahydrofolate + H2O = (6R)-10-formyltetrahydrofolate + H(+) [RHEA:23700]
  (6R)-5,10-methylene-5,6,7,8-tetrahydrofolate + NADP(+) = (6R)-5,10-methenyltetrahydrofolate + NADPH [RHEA:22812]

Pathway: tetrahydrofolate interconversion (one-carbon metabolism) in Blautia segnis.
